# RNA processing > RNA modification > thiolation > CTU1-URM1 pathway > CTU1-CTU2 tRNA thiouridylase complex > CTU2 component

Organism: Cyanidioschyzon merolae
Source: MapMan bin assignment (Mercator4 X4, Ensembl Plants 39)

Genes assigned to this bin (1):
- CYME_CMT205C (hypothetical protein)

Identifier: 16.7.4.1.4.2
Parent bin: RNA processing > RNA modification > thiolation > CTU1-URM1 pathway > CTU1-CTU2 tRNA thiouridylase complex
